A KEGG organism pathway
Organism: Flavobacterium keumense (Prokaryotes > Bacteria > Bacteroidota > Flavobacterium)
The steps and any description are KEGG's general ones. This genome's genes are matched to them by orthology.
Only part of this genome's gene assignments is listed here.

Genes:
- rpoN (MG292_01985): RNA polymerase sigma-54 factor [K03092]

The pathway described above: Flagellar assembly - Flavobacterium keumense
KEGG pathway fke02040
Class: Cellular Processes > Cell motility
